L-arginine degradation via ADI pathway in Jannaschia pohangensis

Class: Amino-acid degradation. Proteins placed by automatic annotation (unreviewed entries).

Sub-pathway: carbamoyl phosphate from L-arginine
Step 1 of 2: arginine deiminase (EC 3.5.3.6). Genes: arcA (SAMN04488095_0407, A0A1I3H0Y6)
  L-arginine + H2O = L-citrulline + NH4(+) [RHEA:19597]
